# One carbon pool by folate - Trypanosoma brucei brucei
KEGG pathway tbr00670
Organism: Trypanosoma brucei brucei (Eukaryotes > Protists > Euglenozoa > Kinetoplasts)
The steps and any description are KEGG's general ones. This genome's genes are matched to them by orthology.
Class: Metabolism > Metabolism of cofactors and vitamins

Methionine degradation (module M00035, complete in this genome):
1) L-Methionine => S-Adenosyl-L-methionine. Orthophosphate + Diphosphate + S-Adenosyl-L-methionine <=> ATP + L-Methionine + H2O (R00177, EC 2.5.1.6). Catalysed by S-adenosylmethionine synthetase: Tb927.6.4840, Tb927.6.4850, Tb927.6.4860, Tb927.6.4870, Tb927.6.4880, Tb927.6.4890, Tb927.6.4900, Tb927.6.4910, Tb927.6.4920.
2) S-Adenosyl-L-methionine => S-Adenosyl-L-homocysteine. S-Adenosyl-L-methionine + DNA cytosine <=> S-Adenosyl-L-homocysteine + 5-Methylcytosine in DNA (R04858, EC 2.1.1.37). Catalysed by DNA (cytosine-5)-methyltransferase 1: Tb927.3.1360.
3) S-Adenosyl-L-homocysteine => L-Homocysteine. S-Adenosyl-L-homocysteine + H2O <=> Adenosine + L-Homocysteine (R00192, EC 3.13.2.1). Catalysed by adenosylhomocysteinase: Tb11.01.1350.
4) L-Serine + L-Homocysteine => L-Cystathionine. L-Serine + L-Homocysteine <=> L-Cystathionine + H2O (R01290, EC 4.2.1.22). Catalysed by cystathionine beta-synthase: Tb11.02.5400.

Further reactions:
  Tetrahydrofolate <=> 5,10-Methylenetetrahydrofolate. [Protein]-S8-aminomethyldihydrolipoyllysine + Tetrahydrofolate <=> Dihydrolipoylprotein + 5,10-Methylenetetrahydrofolate + Ammonia (R04125, EC 2.1.2.10). Catalysed by glycine cleavage system T protein (aminomethyltransferase): Tb11.01.1440.
  5,10-Methylenetetrahydrofolate <=> Dihydrofolate. dUMP + 5,10-Methylenetetrahydrofolate <=> Dihydrofolate + dTMP (R02101, EC 2.1.1.45). Catalysed by dihydrofolate reductase / thymidylate synthase: Tb927.7.5480.
  Dihydrofolate <=> Tetrahydrofolate. Tetrahydrofolate + NAD+ <=> Dihydrofolate + NADH + H+ (R00936, EC 1.5.1.3). Catalysed by dihydrofolate reductase / thymidylate synthase: Tb927.7.5480.
  Dihydrofolate <=> Tetrahydrofolate. Tetrahydrofolate + NADP+ <=> Dihydrofolate + NADPH + H+ (R00939, EC 1.5.1.3). Catalysed by dihydrofolate reductase / thymidylate synthase: Tb927.7.5480.
  5,10-Methenyltetrahydrofolate => Folinic acid. Folinic acid <=> 5,10-Methenyltetrahydrofolate + H2O (R02300, EC 2.1.2.10). Catalysed by glycine cleavage system T protein (aminomethyltransferase): Tb11.01.1440.
  L-Homocysteine => L-Methionine. S-Methyl-L-methionine + L-Homocysteine <=> 2 L-Methionine (R11063, EC 2.1.1.10). Catalysed by homocysteine S-methyltransferase: TB927.1.1270.
  Folate => Tetrahydrofolate. Tetrahydrofolate + 2 NAD+ <=> Folate + 2 NADH + 2 H+ (R00937, EC 1.5.1.3). Catalysed by dihydrofolate reductase / thymidylate synthase: Tb927.7.5480.
  Folate => Tetrahydrofolate. Tetrahydrofolate + 2 NADP+ <=> Folate + 2 NADPH + 2 H+ (R00940, EC 1.5.1.3). Catalysed by dihydrofolate reductase / thymidylate synthase: Tb927.7.5480.
  Folate <=> Dihydrofolate. Dihydrofolate + NAD+ <=> Folate + NADH + H+ (R02235, EC 1.5.1.3). Catalysed by dihydrofolate reductase / thymidylate synthase: Tb927.7.5480.
  Folate <=> Dihydrofolate. Dihydrofolate + NADP+ <=> Folate + NADPH + H+ (R02236, EC 1.5.1.3). Catalysed by dihydrofolate reductase / thymidylate synthase: Tb927.7.5480.

Other genes on the map:
  Tb09.211.1380: glycine cleavage system H protein, putative [K02437]
  Tb11.01.8470: dihydrolipoyl dehydrogenase [K00382; EC 1.8.1.4]
  Tb927.3.4390: dihydrolipoamide dehydrogenase, putative [K00382; EC 1.8.1.4]
  Tb927.4.5040: dihydrolipoamide dehydrogenase, putative [K00382; EC 1.8.1.4]
  Tb927.7.1910: glycine dehydrogenase, putative [K00281; EC 1.4.4.2]
  Tb927.8.7380: dihydrolipoamide dehydrogenase, point mutation [K00382; EC 1.8.1.4]

Compounds on the reference map, across all species:
ATP; S-Adenosyl-L-methionine; S-Adenosyl-L-homocysteine; Glycine; L-Serine; L-Methionine; L-Cysteine; Tetrahydrofolate; Choline; 5,10-Methylenetetrahydrofolate; L-Homocysteine; Adenosine; Sarcosine; 10-Formyltetrahydrofolate; dTMP; dUMP; Dihydrofolate; 5-Methyltetrahydrofolate; 5,10-Methenyltetrahydrofolate; Folate; Betaine aldehyde; 5-Formiminotetrahydrofolate; Betaine; N,N-Dimethylglycine; L-Cystathionine; Folinic acid

Modules complete in this genome:
  Methionine degradation (M00035)
  Glycine cleavage system (M00621)

Related pathways:
  Glycine, serine and threonine metabolism; Cysteine and methionine metabolism; Folate biosynthesis
